Organism: Heterorhabditis bacteriophora. Proteins placed by automatic annotation (unreviewed entries).

Sub-pathway: L-kynurenine from L-tryptophan
Step 1 of 2: tryptophan 2,3-dioxygenase (EC 1.13.11.11). Genes: A0A1I7X6Y7
  L-tryptophan + O2 = N-formyl-L-kynurenine [RHEA:24536]

Pathway: L-tryptophan degradation via kynurenine pathway (amino-acid degradation) in Heterorhabditis bacteriophora.
